Organism: Solanum tuberosum
Source: MapMan bin assignment (Mercator4 v7, UniTato)

Genes assigned to this bin (2):
- Soltu.DM.02G003400
- Soltu.DM.02G012410

MapMan bin: RNA biosynthesis > DNA-binding transcriptional regulation > helix-turn-helix DNA-binding domain > TRIHELIX family > transcription factor
Identifier: 14.5.3.7.6
Parent bin: RNA biosynthesis > DNA-binding transcriptional regulation > helix-turn-helix DNA-binding domain > TRIHELIX family
